Protein biosynthesis > aminoacyl-tRNA synthetase activities > tryptophan-tRNA ligase
Asparagus officinalis, MapMan bin assignment (PLAZA 5.0)

Identifier: 17.2.20
Parent bin: Protein biosynthesis > aminoacyl-tRNA synthetase activities

Genes assigned to this bin (4):
- evm.TU.AsparagusV1_01.283.V1.1
- evm.TU.AsparagusV1_05.2653.V1.1
- evm.TU.AsparagusV1_07.273.V1.1
- evm.TU.AsparagusV1_07.939.V1.1
